A KEGG organism pathway
Organism: Dissulfurimicrobium hydrothermale (Prokaryotes > Bacteria > Deltaproteobacteria > Dissulfurimicrobium)
Derived from the reference map by orthology, which does not show that the pathway is active here.

Reaction sequence 1:
1. alpha-D-Glucose => alpha-D-Glucose 6-phosphate. ATP + alpha-D-Glucose <=> ADP + alpha-D-Glucose 6-phosphate (R01786, EC 2.7.1.2). Catalysed by glucokinase: glk (LGS26_07460).
2. alpha-D-Glucose 6-phosphate <=> D-Fructose 6-phosphate (R13199, EC 5.3.1.9). Catalysed by glucose-6-phosphate isomerase: LGS26_05870.
3. D-Fructose 6-phosphate => D-Fructose 1,6-bisphosphate. ATP + D-Fructose 6-phosphate <=> ADP + D-Fructose 1,6-bisphosphate (R00756, EC 2.7.1.11). Catalysed by 6-phosphofructokinase 1: LGS26_09610.
4. D-Fructose 1,6-bisphosphate <=> Glycerone phosphate + D-Glyceraldehyde 3-phosphate (R01068, EC 4.1.2.13). Catalysed by fructose-bisphosphate aldolase, class II: fba (LGS26_02340), LGS26_03835.
5. Glycerone phosphate <=> D-Glyceraldehyde 3-phosphate. D-Glyceraldehyde 3-phosphate <=> Glycerone phosphate (R01015, EC 5.3.1.1). Catalysed by triosephosphate isomerase (TIM): tpiA (LGS26_08505).
6. D-Glyceraldehyde 3-phosphate <=> 3-Phospho-D-glyceroyl phosphate. D-Glyceraldehyde 3-phosphate + Orthophosphate + NAD+ <=> 3-Phospho-D-glyceroyl phosphate + NADH + H+ (R01061, EC 1.2.1.12). Catalysed by glyceraldehyde 3-phosphate dehydrogenase (phosphorylating): LGS26_02375, LGS26_08515, gap (LGS26_08525).
7. 3-Phospho-D-glyceroyl phosphate <=> 3-Phospho-D-glycerate. ATP + 3-Phospho-D-glycerate <=> ADP + 3-Phospho-D-glyceroyl phosphate (R01512, EC 2.7.2.3). Catalysed by phosphoglycerate kinase: LGS26_02380, LGS26_08510.
8. 3-Phospho-D-glycerate <=> 2-Phospho-D-glycerate. 2-Phospho-D-glycerate <=> 3-Phospho-D-glycerate (R01518, EC 5.4.2.12). Catalysed by 2,3-bisphosphoglycerate-independent phosphoglycerate mutase: gpmI (LGS26_02480); 2,3-bisphosphoglycerate-independent phosphoglycerate mutase: LGS26_04575.
9. 2-Phospho-D-glycerate <=> Phosphoenolpyruvate. 2-Phospho-D-glycerate <=> Phosphoenolpyruvate + H2O (R00658, EC 4.2.1.11). Catalysed by enolase 1/2/3: eno (LGS26_04420).
10. Phosphoenolpyruvate => Pyruvate. ATP + Pyruvate <=> ADP + Phosphoenolpyruvate (R00200, EC 2.7.1.40). Catalysed by pyruvate kinase: pyk (LGS26_02335), pyk (LGS26_05830).

Further reactions:
  D-Fructose 1,6-bisphosphate => D-Fructose 6-phosphate. D-Fructose 1,6-bisphosphate + H2O <=> D-Fructose 6-phosphate + Orthophosphate (R00762, EC 3.1.3.11). Catalysed by fructose-1,6-bisphosphatase II: glpX (LGS26_02360); fructose-1,6-bisphosphatase I: fbp (LGS26_09055).
  Pyruvate <=> Acetyl-CoA. 2 Reduced ferredoxin + Acetyl-CoA + CO2 + 2 H+ <=> 2 Oxidized ferredoxin + Pyruvate + CoA (R01196, EC 1.2.7.1, 1.2.7.11). Catalysed by pyruvate ferredoxin oxidoreductase alpha subunit: porA (LGS26_04520); pyruvate ferredoxin oxidoreductase beta subunit: LGS26_04525; pyruvate ferredoxin oxidoreductase delta subunit: LGS26_04515; 2-oxoglutarate/2-oxoacid ferredoxin oxidoreductase subunit alpha: LGS26_02830; 2-oxoglutarate/2-oxoacid ferredoxin oxidoreductase subunit beta: LGS26_02835; 2-oxoisovalerate/pyruvate ferredoxin oxidoreductase gamma subunit: LGS26_04510.
  beta-D-Glucose => beta-D-Glucose 6-phosphate. ATP + beta-D-Glucose <=> ADP + beta-D-Glucose 6-phosphate (R01600, EC 2.7.1.2). Catalysed by glucokinase: glk.
  alpha-D-Glucose 6-phosphate <=> beta-D-Glucose 6-phosphate (R02739, EC 5.3.1.9). Catalysed by glucose-6-phosphate isomerase: LGS26_05870.
  alpha-D-Glucose 6-phosphate <=> beta-D-Fructose 6-phosphate (R02740, EC 5.3.1.9). Catalysed by glucose-6-phosphate isomerase: LGS26_05870.
  D-Glyceraldehyde 3-phosphate => 3-Phospho-D-glycerate. D-Glyceraldehyde 3-phosphate + NADP+ + H2O <=> 3-Phospho-D-glycerate + NADPH + H+ (R01058, EC 1.2.1.9). Catalysed by glyceraldehyde-3-phosphate dehydrogenase (NADP+): LGS26_03030.
  Pyruvate <=> Phosphoenolpyruvate. ATP + Pyruvate + H2O <=> AMP + Phosphoenolpyruvate + Orthophosphate (R00199, EC 2.7.9.2). Catalysed by pyruvate, water dikinase: ppsA (LGS26_06715), LGS26_08740, LGS26_08745, LGS26_08765, LGS26_09240.
  Pyruvate <=> Phosphoenolpyruvate. ATP + Pyruvate + Orthophosphate <=> AMP + Phosphoenolpyruvate + Diphosphate (R00206, EC 2.7.9.1). Catalysed by pyruvate, orthophosphate dikinase: LGS26_08520.
  Acetyl-CoA => Acetate. ATP + Acetate + CoA <=> ADP + Acetyl-CoA + Orthophosphate (R00229, EC 6.2.1.13). Catalysed by acetate---CoA ligase (ADP-forming): LGS26_04025.
  Acetate => Acetyl-CoA. ATP + Acetate + CoA <=> AMP + Diphosphate + Acetyl-CoA (R00235, EC 6.2.1.1). Catalysed by acetyl-CoA synthetase: acs (LGS26_05510).
  D-Glucose 1-phosphate <=> alpha-D-Glucose 6-phosphate (R00959, EC 5.4.2.2). Catalysed by phosphoglucomutase: LGS26_06395; phosphomannomutase / phosphoglucomutase: LGS26_00895.

The pathway described above: Glycolysis / Gluconeogenesis - Dissulfurimicrobium hydrothermale
KEGG pathway dhr00010
Class: Metabolism > Carbohydrate metabolism

Glycolysis is the process of converting glucose into pyruvate and generating small amounts of ATP (energy) and NADH (reducing power). It is a central pathway that produces important precursor metabolites: six-carbon compounds of glucose-6P and fructose-6P and three-carbon compounds of glycerone-P, glyceraldehyde-3P, glycerate-3P, phosphoenolpyruvate, and pyruvate. Acetyl-CoA, another important precursor metabolite, is produced by oxidative decarboxylation of pyruvate. When the enzyme genes of this pathway are examined in completely sequenced genomes, the reaction steps of three-carbon compounds from glycerone-P to pyruvate form a conserved core module, which is found in almost all organisms and which sometimes contains operon structures in bacterial genomes. Gluconeogenesis is a synthesis pathway of glucose from noncarbohydrate precursors. It is essentially a reversal of glycolysis with minor variations of alternative paths.

Modules complete in this genome:
  Glycolysis, core module involving three-carbon compounds (M00002)
  Glycolysis (Embden-Meyerhof pathway), glucose => pyruvate (M00001)
  Pyruvate oxidation, pyruvate => acetyl-CoA (M00307)
